Organism: Rattus norvegicus (translated from human by orthology)
Evidence: text mining, prediction, high-throughput screens or automatic expansion of pathway diagrams; not curated as such by hand

Text-mined or predicted regulation:
- Transcription factors without a cited paper, each regulates transcription of [this gene product]: A0A8I5ZMQ8, Egr1, Fos, Gata3, Hnf4a, Prdm14, Tfap2c [PAZAR, DoRothEA confidence D]; A6HB98, A6JX14, B0BMU5, Bmal1, Cebpb, Foxp1, Gtf2b, Hhex, Hnf1b, Hnf4g, Meis1, Nfic, Nme2, Nr2f6, Nr5a2, Onecut1, Sox13, Tfap2a, Znf750 [ReMap, DoRothEA confidence D]; A6IHU9, Esr1, Foxa1 [PAZAR, ReMap, DoRothEA confidence B]; A6IXY6 [ENCODE-proximal]; Mef2a [HOCOMOCO, ReMap, DoRothEA confidence C]; Pou4f2 [JASPAR, ReMap, DoRothEA confidence C]

Target: Zfp385b
Identifier: A0A0G2K4A6